One subsystem of EMBL GEMs Streptococcus minor DSM 17118, a genome-scale metabolic model of Streptococcus minor DSM 17118: 7 reactions and 5 genes.
The model file names no subsystems; reactions are grouped by the subsystem or pathway that their identifiers have in BiGG, VMH, KEGG or MetaCyc, so a group may be only a fragment of its pathway.

1. Arabinose reductase, EC 1.1.1.2, 1.1.1.21
   L-Arabinose + H+ + NADPH <=> NADP+ + L Arabinitol  (cytosol)
   Genes: WP_018166345.1

2. Beta glucosidase  cellobiose, EC 3.2.1.21, 3.2.1.74
   H2O + Cellobiose => 2 D-Glucose  (extracellular space)
   Genes: WP_018166879.1

3. Beta glucosidase  methyl alpha D glucoside, EC 3.2.1.21
   H2O + Alpha Methyl D glucoside => D-Glucose + Methanol  (extracellular space)
   Genes: WP_018166879.1

4. Beta glucosidase, EC 3.2.1.21
   H2O + Beta Methylglucoside => D-Glucose + Methanol  (extracellular space)
   Genes: WP_018166879.1

5. Maltodextrin glucosidase  dextrin
   2 H2O + Dextrin => 2 D-Glucose  (cytosol)
   Genes: WP_018166085.1

6. Salicin 6 phosphate glucohydrolase, EC 3.2.1.86
   H2O + Salicin 6-phosphate => D-Glucose 6-phosphate + 2 Hydroxymethyl phenol  (cytosol)
   Genes: WP_018167677.1 or WP_018167734.1

7. Tartrate decarboxylase, EC 4.1.1.73
   H+ + L-tartrate => CO2 + (R)-Glycerate  (cytosol)

Genes: WP_018166345.1, WP_018166879.1, WP_018166085.1, WP_018167677.1, WP_018167734.1

Subsystem: Carbohydrates and related molecules